One subsystem of AGORA2 Actinomyces graevenitzii C83, a genome-scale metabolic model of Actinomyces graevenitzii C83, version 2.01: 11 reactions and 10 genes.

1. S-adenosylmethione:2-demthylmenaquinole methyltransferase (menaquinone 8), EC 2.1.1.163
   2-Demethylmenaquinol 8 + S-Adenosyl-L-methionine → S-Adenosyl-L-homocysteine + H+ + Menaquinol 8  (cytosol)
   Genes: 435830.3.peg.959

2. S-adenosylmethione:2-demthylmenaquinone methyltransferase (menaquinone 8)
   2-Demethylmenaquinone 8 + S-Adenosyl-L-methionine ⇌ S-Adenosyl-L-homocysteine + H+ + Menaquinone 8  (cytosol)
   Genes: 435830.3.959.peg

3. 2-heptaprenyl-1,4-naphthoquinone methyltransferase (EC 2.1.1.163), EC 2.1.1.-
   S-Adenosyl-L-methionine + Demethylphylloquinone ⇌ S-Adenosyl-L-homocysteine + H+ + phylloquinone  (cytosol)
   Genes: g.26676.CDS.854

4. isochorismate synthase, EC 5.4.99.6
   chorismate ⇌ Isochorismate  (cytosol)
   Genes: 435830.3.960.peg

5. 2-succinyl-5-enolpyruvyl-6-hydroxy-3-cyclohexene-1-carboxylic-acid synthase, EC 2.2.1.9
   2-Oxoglutarate + H+ + Isochorismate → 2-Succinyl-5-enolpyruvyl-6-hydroxy-3-cyclohexene-1-carboxylate + CO2  (cytosol)
   Genes: 435830.3.962.peg

6. 2-Octaprenyl-6-methoxy-benzoquinol methylase, EC 2.1.1.201
   2-Octaprenyl-6-methoxy-1,4-benzoquinol + S-Adenosyl-L-methionine → 2-Octaprenyl-3-methyl-6-methoxy- 1,4-benzoquinol + S-Adenosyl-L-homocysteine + H+  (cytosol)
   Genes: 435830.3.peg.959

7. O-succinylbenzoate-CoA synthase, EC 4.2.1.-
   2-Succinyl-6-hydroxy-2,4-cyclohexadiene-1-carboxylate → H2O + o-Succinylbenzoate  (cytosol)
   Genes: 435830.3.963.peg

8. o-succinylbenzoate-CoA ligase, EC 6.2.1.26
   ATP + CoA + o-Succinylbenzoate → AMP + Diphosphate + O-Succinylbenzoyl-CoA  (cytosol)
   Genes: 435830.3.1011.peg

9. 1,4-dihydroxy-2-naphthoyl-CoA synthase
   H+ + O-Succinylbenzoyl-CoA → 1,4-Dihydroxy-2-naphthoyl-CoA + H2O  (cytosol)
   Genes: 435830.3.peg.965

10. naphthoate synthase, EC 4.1.3.36
   O-Succinylbenzoyl-CoA → CoA + 1,4-Dihydroxy-2-naphthoate  (cytosol)
   Genes: 435830.3.965.peg

11. 1,4-dihydroxy-2-naphthoate octaprenyltransferase
   1,4-Dihydroxy-2-naphthoate + all-trans-Octaprenyl diphosphate → 2-Demethylmenaquinone 8 + CO2 + H+ + Diphosphate  (cytosol)
   Genes: 435830.3.966.peg

Genes: 435830.3.peg.959, 435830.3.959.peg, 435830.3.966.peg, 435830.3.peg.965, 435830.3.960.peg, 435830.3.965.peg, g.26676.CDS.854, 435830.3.962.peg, 435830.3.1011.peg, 435830.3.963.peg

Subsystem: Ubiquinone and other terpenoid-quinone biosynthesis